Organism: Sulfurisphaera tokodaii str. 7. Proteins placed by automatic annotation (unreviewed entries).

Member: beta-ribofuranosylphenol 5'-phosphate synthase (EC 2.4.2.54). Genes: ST1389 (STK_13890, Q971G4)
  5-phospho-alpha-D-ribose 1-diphosphate + 4-hydroxybenzoate + H(+) = 4-(beta-D-ribofuranosyl)phenol 5'-phosphate + CO2 + diphosphate [RHEA:48556]

Pathway: 5,6,7,8-tetrahydromethanopterin biosynthesis (cofactor biosynthesis) in Sulfurisphaera tokodaii str. 7.
